A KEGG organism pathway
Organism: Pseudomonas shahriarae (Prokaryotes > Bacteria > other Gammaproteobacteria > Pseudomonas)
The steps and any description are KEGG's general ones. This genome's genes are matched to them by orthology.

## Interactions and regulation (reference wiring, genes placed by orthology)
Key: -> activation, -| inhibition, => induced expression, =| repressed expression, --- binding, -+- dissociation, ..> indirect effect, -/- lost interaction, ... state change.
the complex of HU773_026275 [chpC] + HU773_026290 [pilI] + HU773_026285 [pilJ] + HU773_026280 [chpA] -> pilH; pilG (phosphorylation)
crp/HU773_001855 [crp] =| HU773_008355 [flrA]
HU773_010295 [sagS] -> HU773_008410 [hptB] (phosphorylation)
HU773_008410 [hptB] -> HU773_008405 [hsbR] (phosphorylation)
HU773_008405 [hsbR] -| HU773_008400 [hsbA] (phosphorylation)
HU773_008400 [hsbA] -| flgM
flgM -| HU773_008480 [fliA]/HU773_018790 [fliA]
HU773_008930 [two-component system, sensor histidine kinase] -> HU773_008410 [hptB] (phosphorylation)
HU773_017005 [two-component system, sensor histidine kinase] -> HU773_008410 [hptB] (phosphorylation)
HU773_024395 [ladS] -> HU773_020565 [barA]
HU773_020565 [barA] -> uvrY/HU773_016985 [uvrY] (phosphorylation)
csrA =| tagF group (tagF, tssM, tssK, tagH, tssA, tssB, tssC, tssG, tssH, HU773_000240 [ppkA], HU773_000245 [stp1], HU773_000295 [hcp], HU773_015255 [hcp]); HU773_010790 [pslA] group (HU773_010790 [pslA], HU773_010785 [algA], HU773_022890 [algA], HU773_010780 [pslC], HU773_010775 [pslD], HU773_010770 [pslE], HU773_010765 [pslF], HU773_010760 [pslG], HU773_010755 [pslH], HU773_010750 [pslI], HU773_010745 [pslJ], HU773_010735 [pslK])
csrA -| HU773_011970 [rhlR] (indirect effect)
HU773_011970 [rhlR] => HU773_011980 [rhlA]/HU773_025985 [rhlA]; HU773_011975 [rhlB]; HU773_009965 [rfbF]
the complex of HU773_006455 [wspA] + HU773_006460 [wspB]/HU773_006470 [wspD] + HU773_006475 [wspE] -> HU773_006485 [wspR]; HU773_006480 [wspF] (phosphorylation)
HU773_006480 [wspF] -| HU773_006455 [wspA]
HU773_003755 [retS] -| HU773_020565 [barA]
3',5'-Cyclic diGMP -> HU773_022845 [alg44]
3',5'-Cyclic diGMP -| HU773_008355 [flrA]
HU773_008355 [flrA] =| HU773_010790 [pslA] group

## Genes
HU773_026285: type IV pili methyl-accepting chemotaxis transducer N-terminal domain-containing protein [K02660]
HU773_026290: chemotaxis protein CheW [K02659]
HU773_026280: Hpt domain-containing protein [K06596]
HU773_026275: chemotaxis protein CheW [K06598]
pilH (HU773_026295): twitching motility response regulator PilH [K02658]
pilG (HU773_026300): twitching motility response regulator PilG [K02657]
cpdA (HU773_003165): 3',5'-cyclic-AMP phosphodiesterase [K03651; EC 3.1.4.53]
HU773_001855: Crp/Fnr family transcriptional regulator [K10914]
crp (HU773_025335): cAMP-activated global transcriptional regulator CRP [K10914]
HU773_008355: sigma-54 dependent transcriptional regulator [K10941]
HU773_011965: GNAT family N-acetyltransferase [K13061; EC 2.3.1.184]
HU773_011970: autoinducer binding domain-containing protein [K18099]
HU773_011980: alpha/beta hydrolase [K18100; EC 2.4.1.-]
HU773_025985: alpha/beta hydrolase [K18100; EC 2.4.1.-]
HU773_011975: glycosyltransferase [K18101; EC 2.4.1.-]
HU773_009965: glycosyltransferase family 2 protein [K12990; EC 2.4.1.-]
trpE (HU773_025365): anthranilate synthase component I [K01657; EC 4.1.3.27]
HU773_025355: aminodeoxychorismate/anthranilate synthase component II [K01658; EC 4.1.3.27]
HU773_020565: response regulator [K07678; EC 2.7.13.3]
HU773_024395: response regulator [K20971]
HU773_003755: response regulator [K20972]
uvrY (HU773_015840): UvrY/SirA/GacA family response regulator transcription factor [K07689]
HU773_016985: response regulator transcription factor [K07689]
csrA (HU773_009750): carbon storage regulator CsrA [K03563]
csrA (HU773_018335): carbon storage regulator CsrA [K03563]
csrA (HU773_020810): carbon storage regulator CsrA [K03563]
HU773_010295: response regulator [K20973; EC 2.7.13.3]
HU773_008930: response regulator [K20974; EC 2.7.13.3]
HU773_017005: PAS domain-containing protein [K20975; EC 2.7.13.3]
HU773_008410: Hpt domain-containing protein [K20976]
HU773_008405: fused response regulator/phosphatase [K20977]
HU773_008400: STAS domain-containing protein [K20978]
flgM (HU773_020720): flagellar biosynthesis anti-sigma factor FlgM [K02398]
HU773_008480: RNA polymerase sigma factor FliA [K02405]
HU773_018790: sigma-70 family RNA polymerase sigma factor [K02405]
HU773_000240: serine/threonine-protein kinase [K11912; EC 2.7.11.1]
HU773_000245: protein phosphatase 2C domain-containing protein [K11915; EC 3.1.3.16]
tagF (HU773_000250): type VI secretion system-associated protein TagF [K11890]
tssM (HU773_000255): type VI secretion system membrane subunit TssM [K11891]
tssM (HU773_015190): type VI secretion system membrane subunit TssM [K11891]
tssK (HU773_000265): type VI secretion system baseplate subunit TssK [K11893]
tssK (HU773_015200): type VI secretion system baseplate subunit TssK [K11893]
tagH (HU773_000275): type VI secretion system-associated FHA domain protein TagH [K11913]
tssA (HU773_000280): type VI secretion system protein TssA [K11902]
tssB (HU773_000285): type VI secretion system contractile sheath small subunit [K11901]
tssB (HU773_015245): type VI secretion system contractile sheath small subunit [K11901]
tssC (HU773_000290): type VI secretion system contractile sheath large subunit [K11900]
tssC (HU773_015240): type VI secretion system contractile sheath large subunit [K11900]
HU773_000295: type VI secretion system tube protein Hcp [K11903]
HU773_015255: Hcp family type VI secretion system effector [K11903]
tssG (HU773_000320): type VI secretion system baseplate subunit TssG [K11895]
tssG (HU773_015225): type VI secretion system baseplate subunit TssG [K11895]
tssH (HU773_000325): type VI secretion system ATPase TssH [K11907]
tssH (HU773_015220): type VI secretion system ATPase TssH [K11907]
HU773_006455: methyl-accepting chemotaxis protein [K13487]
HU773_006475: hybrid sensor histidine kinase/response regulator [K13490]
HU773_006460: chemotaxis protein CheW [K13488]
HU773_006470: chemotaxis protein CheW [K13489]
HU773_006480: chemotaxis response regulator protein-glutamate methylesterase [K13491; EC 3.1.1.61]
HU773_006485: diguanylate cyclase [K11444; EC 2.7.7.65]
HU773_004150: diguanylate cyclase [K21021; EC 2.7.7.65]
HU773_014335: EAL domain-containing protein [K21023; EC 2.7.7.65]
HU773_021290: EAL domain-containing protein [K21024; EC 3.1.4.52]
HU773_010790: undecaprenyl-phosphate glucose phosphotransferase [K20997]
HU773_010785: mannose-1-phosphate guanylyltransferase/mannose-6-phosphate isomerase [K16011; EC 2.7.7.13, 5.3.1.8]
HU773_022890: mannose-1-phosphate guanylyltransferase/mannose-6-phosphate isomerase [K16011; EC 2.7.7.13, 5.3.1.8]
HU773_010780: glycosyltransferase [K25205]
HU773_010775: polysaccharide export protein [K20987]
HU773_010770: exopolysaccharide transport family protein [K20998]
HU773_010765: glycosyltransferase [K20999]
HU773_010760: beta-xylosidase [K21000]
HU773_010755: glycosyltransferase family 4 protein [K21001]
HU773_010750: glycosyltransferase family 4 protein [K21002]
HU773_010745: O-antigen ligase family protein [K21003]
HU773_010735: polysaccharide biosynthesis C-terminal domain-containing protein [K21004]
HU773_022845: alginate biosynthesis protein Alg44 [K19291; EC 2.4.1.33]

This pathway is Biofilm formation - Pseudomonas aeruginosa - Pseudomonas shahriarae.
KEGG pathway pshh02025
Class: Cellular Processes > Cellular community - prokaryotes

Surface colonization and subsequent biofilm formation and development provide numerous advantages to microorganisms. The main key actors relevant in the regulation of biofilm formation by Pseudomonas aeruginosa include cAMP/Vfr signaling, quorum sensing (QS) systems, Gac/Rsm pathway, and c-di-GMP signaling. cAMP/Vfr signaling regulates the transcription of hundreds of genes encoding diverse virulence factors, including the type 2 secretion system and type 3 secretion system and their associated toxins, type IV pili, and flagella. It is demonstrated that the accumulation of cAMP inhibits the attachment phase of biofilm formation. The QS systems are arranged hierarchically with the las system positively regulating both the rhl and PQS systems. These three QS systems are involved in the regulation of virulence factor production, biofilm maturation, and motility phenotypes. GacS/GacA two-component system is promoting the expression of two small regulatory RNAs, RsmY and RsmZ, which sequester the translational repressor RsmA. Titration of RsmA induces the production of sessile and biofilm determinants, whereas free RsmA leads to a planktonic and more virulent lifestyle. c-di-GMP is a ubiquitous bacterial second messenger. Synthesis and degradation of c-di-GMP is facilitated by diguanylate cyclases (DGC) and phosphodiesterases (PDE). High intracellular levels of c-di-GMP evoke the processes leading to the production of biofilm matrix, while a decrease in its level causes an increase in cell motility and transition into the planktonic forms of growth.
